Glycerol degradation via glycerol kinase pathway in Falsiroseomonas algicola

Class: Polyol metabolism. Proteins placed by automatic annotation (unreviewed entries).

Sub-pathway: sn-glycerol 3-phosphate from glycerol
Step 1 of 1: glycerol kinase (EC 2.7.1.30). Genes: glpK (G3576_24835, A0A6M1LTC6)
  glycerol + ATP = sn-glycerol 3-phosphate + ADP + H(+) [RHEA:21644]
